Aminoacyl-tRNA synthetases in Paludisphaera borealis PX4

Genome GCF_001956985.1 (Planctomycetota); 21 of 26 orthologous groups present.

- AlaS, Alanyl-tRNA synthetase (COG0013; EC 6.1.1.7): BSF38_RS28170 (WP_076350338.1, 873 aa)
  tRNA(Ala) + L-alanine + ATP = L-alanyl-tRNA(Ala) + AMP + diphosphate
- ArgS, Arginyl-tRNA synthetase (COG0018; EC 6.1.1.19): BSF38_RS24540 (WP_076349713.1, 572 aa)
  tRNA(Arg) + L-arginine + ATP = L-arginyl-tRNA(Arg) + AMP + diphosphate
- AspS, Aspartyl-tRNA synthetase (COG0173; EC 6.1.1.12): BSF38_RS27635 (WP_237170646.1, 588 aa)
  tRNA(Asp) + L-aspartate + ATP = L-aspartyl-tRNA(Asp) + AMP + diphosphate
- CysS, Cysteinyl-tRNA synthetase (COG0215; EC 6.1.1.16): BSF38_RS20060 (WP_076348599.1, 492 aa)
  tRNA(Cys) + L-cysteine + ATP = L-cysteinyl-tRNA(Cys) + AMP + diphosphate
- GatA, Asp-tRNAAsn/Glu-tRNAGln amidotransferase A subunit or related amidase (COG0154; EC 6.3.5.7): BSF38_RS04180 (WP_076343594.1, 495 aa)
  L-glutamyl-tRNA(Gln) + L-glutamine + ATP + H2O = L-glutaminyl-tRNA(Gln) + L-glutamate + ADP + phosphate + H(+)
- GatB, Asp-tRNAAsn/Glu-tRNAGln amidotransferase B subunit (COG0064): BSF38_RS04185 (WP_076343595.1, 493 aa)
- GatC, Asp-tRNAAsn/Glu-tRNAGln amidotransferase C subunit (COG0721): BSF38_RS04175 (WP_076343593.1, 95 aa)
- GRS1, Glycyl-tRNA synthetase (COG0423; EC 6.1.1.14): BSF38_RS26915 (WP_210405650.1, 507 aa)
  tRNA(Gly) + glycine + ATP = glycyl-tRNA(Gly) + AMP + diphosphate
- HisS, Histidyl-tRNA synthetase (COG0124; EC 6.1.1.21): BSF38_RS11820 (WP_076345821.1, 456 aa), BSF38_RS11825 (WP_076345823.1, 519 aa)
  tRNA(His) + L-histidine + ATP = L-histidyl-tRNA(His) + AMP + diphosphate + H(+)
- IleS, Isoleucyl-tRNA synthetase (COG0060; EC 6.1.1.5): BSF38_RS32050 (WP_237170917.1, 302 aa)
  tRNA(Ile) + L-isoleucine + ATP = L-isoleucyl-tRNA(Ile) + AMP + diphosphate
- LeuS, Leucyl-tRNA synthetase (COG0495; EC 6.1.1.4): BSF38_RS22840 (WP_076349433.1, 959 aa)
  tRNA(Leu) + L-leucine + ATP = L-leucyl-tRNA(Leu) + AMP + diphosphate
- LysU, Lysyl-tRNA synthetase (class II) (COG1190; EC 6.1.1.6): BSF38_RS05820 (WP_076343876.1, 505 aa)
  tRNA(Lys) + L-lysine + ATP = L-lysyl-tRNA(Lys) + AMP + diphosphate
- MetG, Methionyl-tRNA synthetase (COG0143; EC 6.1.1.10): BSF38_RS08630 (WP_076344776.1, 528 aa)
  tRNA(Met) + L-methionine + ATP = L-methionyl-tRNA(Met) + AMP + diphosphate
- PheS, Phenylalanyl-tRNA synthetase alpha subunit (COG0016; EC 6.1.1.20): BSF38_RS11285 (WP_076345644.1, 335 aa)
  tRNA(Phe) + L-phenylalanine + ATP = L-phenylalanyl-tRNA(Phe) + AMP + diphosphate + H(+)
- PheT, Phenylalanyl-tRNA synthetase beta subunit (COG0072; EC 6.1.1.20): BSF38_RS11300 (WP_076345650.1, 671 aa)
  tRNA(Phe) + L-phenylalanine + ATP = L-phenylalanyl-tRNA(Phe) + AMP + diphosphate + H(+)
- ProS, Prolyl-tRNA synthetase (COG0442; EC 6.1.1.15): BSF38_RS12535 (WP_076346058.1, 589 aa)
  tRNA(Pro) + L-proline + ATP = L-prolyl-tRNA(Pro) + AMP + diphosphate
- SerS, Seryl-tRNA synthetase (COG0172; EC 6.1.1.11): BSF38_RS19310 (WP_076348360.1, 428 aa)
  (1) tRNA(Ser) + L-serine + ATP = L-seryl-tRNA(Ser) + AMP + diphosphate + H(+). (2) tRNA(Sec) + L-serine + ATP = L-seryl-tRNA(Sec) + AMP + diphosphate + H(+)
- TrpS, Tryptophanyl-tRNA synthetase (COG0180; EC 6.1.1.2): BSF38_RS18400 (WP_076348019.1, 323 aa)
  tRNA(Trp) + L-tryptophan + ATP = L-tryptophyl-tRNA(Trp) + AMP + diphosphate + H(+)
- TyrS, Tyrosyl-tRNA synthetase (COG0162; EC 6.1.1.1): BSF38_RS05335 (WP_076343789.1, 405 aa)
  tRNA(Tyr) + L-tyrosine + ATP = L-tyrosyl-tRNA(Tyr) + AMP + diphosphate + H(+)
- ThrS, Threonyl-tRNA synthetase (COG0441; EC 6.1.1.3): BSF38_RS05455 (WP_237170749.1, 740 aa)
  tRNA(Thr) + L-threonine + ATP = L-threonyl-tRNA(Thr) + AMP + diphosphate + H(+)
- ValS, Valyl-tRNA synthetase (COG0525; EC 6.1.1.9): BSF38_RS04875 (WP_076343714.1, 936 aa)
  tRNA(Val) + L-valine + ATP = L-valyl-tRNA(Val) + AMP + diphosphate
Not found in this genome: AsnS (COG0017), GlyS (COG0751), GlyQ (COG0752), LysS (COG1384), SepRS (COG2024)
